MapMan bin: Solute transport > carrier-mediated transport > APC superfamily > NCS-1 family
Species: Glycine max
Database: MapMan bin assignment (PLAZA 5.0)
Identifier: 24.2.3.2
Parent bin: Solute transport > carrier-mediated transport > APC superfamily
Child terms with annotated genes: Solute transport > carrier-mediated transport > APC superfamily > NCS-1 family > nucleobase cation transporter (PLUTO) (2)

Solute transport > carrier-mediated transport > APC superfamily > NCS-1 family > nucleobase cation transporter (PLUTO) (2):
- LOC100819871 (purine-uracil permease NCS1)
- LOC100500225 (nucleobase-cation symporter1 family protein)
